EMBL GEMs Caballeronia sordidicola: Fatty acid activation
Organism: Caballeronia sordidicola
3 reactions and 2 genes.
The model file names no subsystems; reactions are grouped by the subsystem or pathway that their identifiers have in BiGG, VMH, KEGG or MetaCyc, so a group may be only a fragment of its pathway.

- ATP + CoA + Hexadecanoate (n-C16:0) → AMP + Palmitoyl-CoA (n-C16:0CoA) + Diphosphate in the cytosol. Fatty acid  CoA ligase  hexadecanoate (EC 6.2.1.3), encoded by WP_060817614.1 or WP_060858048.1.
- ATP + CoA + Hexadecenoate (n-C16:1) → AMP + Hexadecenoyl-CoA (n-C16:1CoA) + Diphosphate in the cytosol. Fatty acid  CoA ligase  hexadecenoate, encoded by WP_060817614.1 or WP_060858048.1.
- ATP + CoA + Octadecenoate (n-C18:1) → AMP + Octadecenoyl-CoA (n-C18:1CoA) + Diphosphate in the cytosol. Fatty acid  CoA ligase  octadecenoate, encoded by WP_060817614.1 or WP_060858048.1.